Pathway: One carbon pool by folate - Ureibacillus thermophilus
KEGG pathway uth00670
Organism: Ureibacillus thermophilus (Prokaryotes > Bacteria > Bacilli > Ureibacillus)
Projected from a reference pathway through KEGG orthologs, so not all of it need apply to this organism.
Class: Metabolism > Metabolism of cofactors and vitamins

## C1-unit interconversion, prokaryotes (module M00140, complete in this genome)
Step 1: Tetrahydrofolate <=> 5,10-Methylenetetrahydrofolate. 5,10-Methylenetetrahydrofolate + Glycine + H2O <=> Tetrahydrofolate + L-Serine (R00945, EC 2.1.2.1). Catalysed by glycine hydroxymethyltransferase: DKZ56_04885.
Step 2: 5,10-Methylenetetrahydrofolate <=> 5,10-Methenyltetrahydrofolate. 5,10-Methylenetetrahydrofolate + NADP+ <=> 5,10-Methenyltetrahydrofolate + NADPH (R01220, EC 1.5.1.5). Catalysed by methylenetetrahydrofolate dehydrogenase (NADP+) / methenyltetrahydrofolate cyclohydrolase: folD (DKZ56_09560).
Step 3: 5,10-Methenyltetrahydrofolate <=> 10-Formyltetrahydrofolate. 5,10-Methenyltetrahydrofolate + H2O <=> 10-Formyltetrahydrofolate + H+ (R01655, EC 3.5.4.9). Catalysed by methylenetetrahydrofolate dehydrogenase (NADP+) / methenyltetrahydrofolate cyclohydrolase: folD.
Step 4: 10-Formyltetrahydrofolate <=> Tetrahydrofolate. Tetrahydrofolate + Formate + ATP <=> ADP + Orthophosphate + 10-Formyltetrahydrofolate (R00943, EC 6.3.4.3). Catalysed by formate--tetrahydrofolate ligase: DKZ56_08565.

## Further reactions
- L-Methionine => S-Adenosyl-L-methionine. Orthophosphate + Diphosphate + S-Adenosyl-L-methionine <=> ATP + L-Methionine + H2O (R00177, EC 2.5.1.6). Catalysed by S-adenosylmethionine synthetase: DKZ56_12340.
- 5-Methyltetrahydrofolate <=> Tetrahydrofolate. 5-Methyltetrahydrofolate + L-Homocysteine <=> Tetrahydrofolate + L-Methionine (R00946, EC 2.1.1.13). Catalysed by 5-methyltetrahydrofolate--homocysteine methyltransferase: metH (DKZ56_00650); methionine synthase / methylenetetrahydrofolate reductase (NADH): DKZ56_00655.
- Tetrahydrofolate <=> 5,10-Methylenetetrahydrofolate. [Protein]-S8-aminomethyldihydrolipoyllysine + Tetrahydrofolate <=> Dihydrolipoylprotein + 5,10-Methylenetetrahydrofolate + Ammonia (R04125, EC 2.1.2.10). Catalysed by glycine cleavage system T protein (aminomethyltransferase): gcvT (DKZ56_09320).
- 5,10-Methylenetetrahydrofolate <=> Dihydrofolate. dUMP + 5,10-Methylenetetrahydrofolate <=> Dihydrofolate + dTMP (R02101, EC 2.1.1.45). Catalysed by thymidylate synthase: DKZ56_08985.
- Dihydrofolate <=> Tetrahydrofolate. Tetrahydrofolate + NAD+ <=> Dihydrofolate + NADH + H+ (R00936, EC 1.5.1.3). Catalysed by dihydrofolate reductase: DKZ56_09000.
- Dihydrofolate <=> Tetrahydrofolate. Tetrahydrofolate + NADP+ <=> Dihydrofolate + NADPH + H+ (R00939, EC 1.5.1.3). Catalysed by dihydrofolate reductase: DKZ56_09000.
- 5,10-Methylenetetrahydrofolate => 5-Methyltetrahydrofolate. 5-Methyltetrahydrofolate + NAD+ <=> 5,10-Methylenetetrahydrofolate + NADH + H+ (R07168, EC 1.5.1.54). Catalysed by methionine synthase / methylenetetrahydrofolate reductase (NADH): DKZ56_00655.
- 5,10-Methenyltetrahydrofolate => Folinic acid. Folinic acid <=> 5,10-Methenyltetrahydrofolate + H2O (R02300, EC 2.1.2.10). Catalysed by glycine cleavage system T protein (aminomethyltransferase): gcvT.
- Folinic acid => 5,10-Methenyltetrahydrofolate. ATP + Folinic acid + H+ <=> ADP + Orthophosphate + 5,10-Methenyltetrahydrofolate (R02301, EC 6.3.3.2). Catalysed by 5-formyltetrahydrofolate cyclo-ligase: DKZ56_10395.
- 5,10-Methenyltetrahydrofolate => Tetrahydrofolate. 5'-Phosphoribosylglycinamide + 5,10-Methenyltetrahydrofolate + H2O <=> 5'-Phosphoribosyl-N-formylglycinamide + Tetrahydrofolate (R04326, EC 2.1.2.2). Catalysed by phosphoribosylglycinamide formyltransferase 1: purN (DKZ56_00510).
- 10-Formyltetrahydrofolate <=> Tetrahydrofolate. 10-Formyltetrahydrofolate + 5'-Phosphoribosylglycinamide <=> Tetrahydrofolate + 5'-Phosphoribosyl-N-formylglycinamide (R04325, EC 2.1.2.2). Catalysed by phosphoribosylglycinamide formyltransferase 1: purN.
- 10-Formyltetrahydrofolate <=> Tetrahydrofolate. 10-Formyltetrahydrofolate + 1-(5'-Phosphoribosyl)-5-amino-4-imidazolecarboxamide <=> Tetrahydrofolate + 1-(5'-Phosphoribosyl)-5-formamido-4-imidazolecarboxamide (R04560, EC 2.1.2.3). Catalysed by phosphoribosylaminoimidazolecarboxamide formyltransferase / IMP cyclohydrolase: purH (DKZ56_00505).
- Folate => Tetrahydrofolate. Tetrahydrofolate + 2 NAD+ <=> Folate + 2 NADH + 2 H+ (R00937, EC 1.5.1.3). Catalysed by dihydrofolate reductase: DKZ56_09000.
- Folate => Tetrahydrofolate. Tetrahydrofolate + 2 NADP+ <=> Folate + 2 NADPH + 2 H+ (R00940, EC 1.5.1.3). Catalysed by dihydrofolate reductase: DKZ56_09000.
- Folate <=> Dihydrofolate. Dihydrofolate + NAD+ <=> Folate + NADH + H+ (R02235, EC 1.5.1.3). Catalysed by dihydrofolate reductase: DKZ56_09000.
- Folate <=> Dihydrofolate. Dihydrofolate + NADP+ <=> Folate + NADPH + H+ (R02236, EC 1.5.1.3). Catalysed by dihydrofolate reductase: DKZ56_09000.

## Other genes on the map
- DKZ56_09325: aminomethyl-transferring glycine dehydrogenase subunit GcvPA [K00282; EC 1.4.4.2]
- DKZ56_09330: glycine dehydrogenase subunit 2 [K00283; EC 1.4.4.2]
- lpdA (DKZ56_04285): dihydrolipoyl dehydrogenase [K00382; EC 1.8.1.4]
- lpdA (DKZ56_06245): dihydrolipoyl dehydrogenase [K00382; EC 1.8.1.4]
- lpdA (DKZ56_08375): dihydrolipoyl dehydrogenase [K00382; EC 1.8.1.4]
- lpdA (DKZ56_09625): dihydrolipoyl dehydrogenase [K00382; EC 1.8.1.4]
- gcvH (DKZ56_12825): glycine cleavage system protein GcvH [K02437]

## Modules complete in this genome
- C1-unit interconversion, prokaryotes (M00140)
- Glycine cleavage system (M00621)
